# Fatty acid elongation - Trypanosoma cruzi
KEGG pathway tcr00062
Organism: Trypanosoma cruzi (Eukaryotes > Protists > Euglenozoa > Kinetoplasts)
Projected from a reference pathway through KEGG orthologs, so not all of it need apply to this organism.
Class: Metabolism > Lipid metabolism

## Reactions
  3-Oxoacyl-CoA <=> (3S)-3-Hydroxyacyl-CoA. (3S)-3-Hydroxyacyl-CoA + NAD+ <=> 3-Oxoacyl-CoA + NADH + H+ (R01778, EC 1.1.1.35). Catalysed by 3-hydroxyacyl-CoA dehydrogenase: 509717.90, 510105.240.
  (3S)-3-Hydroxyacyl-CoA <=> trans-2,3-Dehydroacyl-CoA. (3S)-3-Hydroxyacyl-CoA <=> trans-2,3-Dehydroacyl-CoA + H2O (R02685, EC 4.2.1.17). Catalysed by enoyl-CoA hydratase: 508153.130.
  3-Oxohexanoyl-CoA <=> (S)-Hydroxyhexanoyl-CoA. (S)-Hydroxyhexanoyl-CoA + NAD+ <=> 3-Oxohexanoyl-CoA + NADH + H+ (R04748, EC 1.1.1.35). Catalysed by 3-hydroxyacyl-CoA dehydrogenase: 509717.90, 510105.240.
  (S)-Hydroxyhexanoyl-CoA <=> trans-Hex-2-enoyl-CoA. (S)-Hydroxyhexanoyl-CoA <=> trans-Hex-2-enoyl-CoA + H2O (R04749, EC 4.2.1.17). Catalysed by enoyl-CoA hydratase: 508153.130.
  3-Oxooctanoyl-CoA <=> (S)-3-Hydroxyoctanoyl-CoA. (S)-3-Hydroxyoctanoyl-CoA + NAD+ <=> 3-Oxooctanoyl-CoA + NADH + H+ (R04745, EC 1.1.1.35). Catalysed by 3-hydroxyacyl-CoA dehydrogenase: 509717.90, 510105.240.
  (S)-3-Hydroxyoctanoyl-CoA <=> trans-Oct-2-enoyl-CoA. (S)-3-Hydroxyoctanoyl-CoA <=> trans-Oct-2-enoyl-CoA + H2O (R04746, EC 4.2.1.17). Catalysed by enoyl-CoA hydratase: 508153.130.
  3-Oxodecanoyl-CoA <=> (S)-Hydroxydecanoyl-CoA. (S)-Hydroxydecanoyl-CoA + NAD+ <=> 3-Oxodecanoyl-CoA + NADH + H+ (R04743, EC 1.1.1.35). Catalysed by 3-hydroxyacyl-CoA dehydrogenase: 509717.90, 510105.240.
  (S)-Hydroxydecanoyl-CoA <=> trans-Dec-2-enoyl-CoA. (S)-Hydroxydecanoyl-CoA <=> trans-Dec-2-enoyl-CoA + H2O (R04744, EC 4.2.1.17). Catalysed by enoyl-CoA hydratase: 508153.130.
  3-Oxododecanoyl-CoA <=> (S)-3-Hydroxydodecanoyl-CoA. (S)-3-Hydroxydodecanoyl-CoA + NAD+ <=> 3-Oxododecanoyl-CoA + NADH + H+ (R04741, EC 1.1.1.35). Catalysed by 3-hydroxyacyl-CoA dehydrogenase: 509717.90, 510105.240.
  (S)-3-Hydroxydodecanoyl-CoA <=> 2-trans-Dodecenoyl-CoA. (S)-3-Hydroxydodecanoyl-CoA <=> 2-trans-Dodecenoyl-CoA + H2O (R04170, EC 4.2.1.17). Catalysed by enoyl-CoA hydratase: 508153.130.
  3-Oxotetradecanoyl-CoA <=> (S)-3-Hydroxytetradecanoyl-CoA. (S)-3-Hydroxytetradecanoyl-CoA + NAD+ <=> 3-Oxotetradecanoyl-CoA + NADH (R04739, EC 1.1.1.35). Catalysed by 3-hydroxyacyl-CoA dehydrogenase: 509717.90, 510105.240.
  (S)-3-Hydroxytetradecanoyl-CoA <=> trans-Tetradec-2-enoyl-CoA. (S)-3-Hydroxytetradecanoyl-CoA <=> trans-Tetradec-2-enoyl-CoA + H2O (R04740, EC 4.2.1.17). Catalysed by enoyl-CoA hydratase: 508153.130.
  3-Oxopalmitoyl-CoA <=> (S)-3-Hydroxyhexadecanoyl-CoA. (S)-3-Hydroxyhexadecanoyl-CoA + NAD+ <=> 3-Oxopalmitoyl-CoA + NADH + H+ (R04737, EC 1.1.1.35). Catalysed by 3-hydroxyacyl-CoA dehydrogenase: 509717.90, 510105.240.
  (S)-3-Hydroxyhexadecanoyl-CoA <=> trans-Hexadec-2-enoyl-CoA. (S)-3-Hydroxyhexadecanoyl-CoA <=> trans-Hexadec-2-enoyl-CoA + H2O (R04738, EC 4.2.1.17). Catalysed by enoyl-CoA hydratase: 508153.130.
  Malonyl-CoA + Very-long-chain acyl-CoA => Very-long-chain 3-oxoacyl-CoA. Very-long-chain acyl-CoA + Malonyl-CoA <=> Very-long-chain 3-oxoacyl-CoA + CO2 + CoA (R10825, EC 2.3.1.199). Catalysed by elongation of very long chain fatty acids protein 6: 506661.30.
  Very-long-chain 3-oxoacyl-CoA => Very-long-chain (3R)-3-hydroxyacyl-CoA. Very-long-chain (3R)-3-hydroxyacyl-CoA + NADP+ <=> Very-long-chain 3-oxoacyl-CoA + NADPH + H+ (R10826, EC 1.1.1.330). Catalysed by 17beta-estradiol 17-dehydrogenase / very-long-chain 3-oxoacyl-CoA reductase: 506219.40.
  Very-long-chain (3R)-3-hydroxyacyl-CoA => Very-long-chain trans-2,3-dehydroacyl-CoA. Very-long-chain (3R)-3-hydroxyacyl-CoA <=> Very-long-chain trans-2,3-dehydroacyl-CoA + H2O (R10827, EC 4.2.1.134). Catalysed by very-long-chain (3R)-3-hydroxyacyl-CoA dehydratase: 511635.40.
  Very-long-chain trans-2,3-dehydroacyl-CoA => Long-chain acyl-CoA. Very-long-chain acyl-CoA + NADP+ <=> Very-long-chain trans-2,3-dehydroacyl-CoA + NADPH + H+ (R10828, EC 1.3.1.93). Catalysed by very-long-chain enoyl-CoA reductase: 457251.10.

## Modules complete in this genome
  Fatty acid elongation in endoplasmic reticulum (M00415)
